MapMan bin: Secondary metabolism > terpenoids > terpene biosynthesis > mono-/sesquiterpene-/diterpene synthase
Species: Davidia involucrata
Database: MapMan bin assignment (PLAZA 5.0)
Identifier: 9.1.4.2
Parent bin: Secondary metabolism > terpenoids > terpene biosynthesis

Genes assigned to this bin (35):
- Dinv08216
- Dinv16459
- Dinv17856
- Dinv15999
- Dinv11141
- Dinv18546
- Dinv18555
- Dinv10903
- Dinv39778
- Dinv03962
- Dinv18951
- Dinv03960
- Dinv01978
- Dinv15997
- Dinv08193
- Dinv40962
- Dinv18954
- Dinv41226
- Dinv39779
- Dinv16463
- Dinv18948
- Dinv11658
- Dinv22323
- Dinv04520
- Dinv39782
- Dinv11660
- Dinv21878
- Dinv22324
- Dinv18553
- Dinv15998
- Dinv03954
- Dinv03963
- Dinv16000
- Dinv20588
- Dinv04097
